MapMan bin: Cell cycle organisation > mitosis and meiosis > meiotic recombination
Species: Brassica napus
Database: MapMan bin assignment (PLAZA 5.0)
Identifier: 13.3.5
Parent bin: Cell cycle organisation > mitosis and meiosis
Child terms with annotated genes: Cell cycle organisation > mitosis and meiosis > meiotic recombination > meiotic initiation (29); Cell cycle organisation > mitosis and meiosis > meiotic recombination > meiotic double strand break initiation (23); Cell cycle organisation > mitosis and meiosis > meiotic recombination > meiotic double strand break processing (10); Cell cycle organisation > mitosis and meiosis > meiotic recombination > DNA strand exchange (34); Cell cycle organisation > mitosis and meiosis > meiotic recombination > meiotic crossover (69); Cell cycle organisation > mitosis and meiosis > meiotic recombination > meiotic exit (16)

Cell cycle organisation > mitosis and meiosis > meiotic recombination > meiotic initiation (29):
A05p00820, C09p07580, A09p06850, C07p32520, A02p12360, A05p11770, A07p33960, C09p17410, A06p34550, A03p25810, C09p17490, C04p00990, A09p14500, C02p21800, A02p13500, C04p15330, C02p20490, C04p15300, A10p09070, A06p44100, C02p60780, C04p63360, A02p40880, C07p43950, A04p26010,
C06p42900, A09p14450, C06p38720, C09p40580

Cell cycle organisation > mitosis and meiosis > meiotic recombination > meiotic double strand break initiation (23):
- A01p29270
- A01p40380
- A02p08130
- A03p29160
- A06p35430
- A06p44840
- A08p04750
- A09p06430
- A09p14070
- A10p00320
- A10p05600
- A10p15240
- C01p37040
- C01p51920
- C02p13780
- C03p35350
- C05p00330
- C05p05140
- C07p31360
- C07p43080
- C08p05120
- C09p07160
- C09p49760

Cell cycle organisation > mitosis and meiosis > meiotic recombination > meiotic double strand break processing (10):
A03p17990 A04p07250 A05p44410 A09p64570 A10p11550 C03p21030 C04p40810 C08p48610 C09p44570 C09p75830

Cell cycle organisation > mitosis and meiosis > meiotic recombination > DNA strand exchange (34):
- A01p10600
- A01p32310
- A02p29120
- A03p00180
- A03p03540
- A03p12830
- A03p46710
- A03p51740
- A03p58760
- A04p18810
- A05p05300
- A05p16640
- A06p08430
- A07p06210
- A09p07190
- A09p21780
- BNapus_Darmor_BZH_scaffold_129p00170
- C01p12540
- C01p41330
- C02p46200
- C03p00330
- C03p03990
- C03p14990
- C04p06210
- C04p54120
- C05p09970
- C06p17140
- C07p09270
- C07p44760
- C07p50260
- C07p56700
- C08p09440
- C09p08030
- C09p27880

Cell cycle organisation > mitosis and meiosis > meiotic recombination > meiotic crossover (69):
- A01p16040
- A01p25110
- A02p35110
- A02p35620
- A02p43050
- A03p15740
- A03p16450
- A03p63640
- A04p16440
- A05p18220
- A05p23720
- A05p28340
- A06p00990
- A06p05410
- A06p08910
- A06p39200
- A07p27660
- A07p43490
- A07p44000
- A08p04770
- A08p11580
- A08p13130
- A08p33740
- A08p36780
- A08p37430
- A09p08330
- A09p17030
- A09p26720
- A09p57740
- A09p64760
- A10p03080
- A10p28560
- C01p20030
- C01p31350
- C01p31360
- C02p53750
- C02p54450
- C02p63010
- C03p18410
- C03p19340
- C03p91550
- C03p92780
- C04p50950
- C05p02840
- C05p02850
- C05p06530
- C05p10520
- C05p24820
- C05p37130
- C05p43830
- C06p09250
- C06p14980
- C06p20140
- C06p30630
- C06p52130
- C06p52680
- C07p39140
- C07p61210
- C08p00480
- C08p01350
- C08p05140
- C08p14030
- C08p40960
- C08p48440
- C08p53900
- C09p09400
- C09p21060
- C09p33850
- C09p68840

Cell cycle organisation > mitosis and meiosis > meiotic recombination > meiotic exit (16):
- A01p23540
- A02p38940
- A03p37130
- A03p47500
- A03p48240
- A03p52550
- A03p64520
- A06p47290
- A10p10230
- C01p27910
- C01p29200
- C01p30740
- C07p27050
- C07p46270
- C07p51000
- C08p26560
